Gluconeogenesis in Pseudidiomarina tainanensis

Class: Carbohydrate biosynthesis. Proteins placed by automatic annotation (unreviewed entries).

Member: pyruvate, water dikinase (EC 2.7.9.2). Genes: SAMN04488070_0568 (A0A1I6GEC4), DET45_102181 (A0A317QBT4)
  pyruvate + ATP + H2O = phosphoenolpyruvate + AMP + phosphate + 2 H(+) [RHEA:11364]
Member: glucose-6-phosphate isomerase (EC 5.3.1.9). Genes: pgi (SAMN04488070_1154, A0A1I6GSD7), pgi (DET45_11546, A0A317Q3B9)
  alpha-D-glucose 6-phosphate = beta-D-fructose 6-phosphate [RHEA:11816]
Member: triose-phosphate isomerase (EC 5.3.1.1). Genes: tpiA (SAMN04488070_0915, A0A1I6GLS6), tpiA (DET45_101152, A0A317QD67)
  D-glyceraldehyde 3-phosphate = dihydroxyacetone phosphate [RHEA:18585]
Member: phosphoenolpyruvate carboxykinase (ATP) (EC 4.1.1.49). Genes: pckA (SAMN04488070_1758, A0A1I6HGX1), pckA (DET45_11738, A0A317Q0X8)
  oxaloacetate + ATP = phosphoenolpyruvate + ADP + CO2 [RHEA:18617]
